Ubiquinone biosynthesis in Trematosphaeria pertusa

Class: Cofactor biosynthesis. Proteins placed by automatic annotation (unreviewed entries).

Member: 3-demethylubiquinol 3-O-methyltransferase (EC 2.1.1.64); polyprenyldihydroxybenzoate methyltransferase (EC 2.1.1.114). Genes: COQ3 (BU26DRAFT_109807, A0A6A6I0M2)
  a 3-demethylubiquinol + S-adenosyl-L-methionine = a ubiquinol + S-adenosyl-L-homocysteine + H(+) [RHEA:44380]
  a 3-demethylubiquinone + S-adenosyl-L-methionine = a ubiquinone + S-adenosyl-L-homocysteine [RHEA:81215]
  a 3,4-dihydroxy-5-(all-trans-polyprenyl)benzoate + S-adenosyl-L-methionine = a 4-hydroxy-3-methoxy-5-(all-trans-polyprenyl)benzoate + S-adenosyl-L-homocysteine + H(+) [RHEA:44452]
Member: 4-hydroxybenzoate polyprenyltransferase (EC 2.5.1.39). Genes: BU26DRAFT_513137 (A0A6A6J1T0)
  an all-trans-polyprenyl diphosphate + 4-hydroxybenzoate = a 4-hydroxy-3-(all-trans-polyprenyl)benzoate + diphosphate [RHEA:44504]
Member: 3-demethoxyubiquinol 3-hydroxylase (EC 1.14.99.60). Genes: COQ7 (BU26DRAFT_519648, A0A6A6IB88)
  a 5-methoxy-2-methyl-3-(all-trans-polyprenyl)benzene-1,4-diol + AH2 + O2 = a 3-demethylubiquinol + A + H2O [RHEA:50908]
Member: 4-hydroxy-3-methoxy-5-polyprenylbenzoate decarboxylase (EC 4.1.1.130). Genes: COQ4 (BU26DRAFT_498080, A0A6A6HQJ8)
  a 4-hydroxy-3-methoxy-5-(all-trans-polyprenyl)benzoate + H(+) = a 2-methoxy-6-(all-trans-polyprenyl)phenol + CO2 [RHEA:81179]
Member: 4-hydroxy-3-polyprenylbenzoate 5-hydroxylase (EC 1.14.15.45); 2-methoxy-6-polyprenylphenol 4-hydroxylase (EC 1.14.15.46). Genes: COQ6 (BU26DRAFT_449954, A0A6A6IT42)
  a 4-hydroxy-3-(all-trans-polyprenyl)benzoate + 2 reduced [2Fe-2S]-[ferredoxin] + O2 + 2 H(+) = a 3,4-dihydroxy-5-(all-trans-polyprenyl)benzoate + 2 oxidized [2Fe-2S]-[ferredoxin] + H2O [RHEA:81195]
  a 2-methoxy-6-(all-trans-polyprenyl)phenol + 2 reduced [2Fe-2S]-[ferredoxin] + O2 + 2 H(+) = a 2-methoxy-6-(all-trans-polyprenyl)benzene-1,4-diol + 2 oxidized [2Fe-2S]-[ferredoxin] + H2O [RHEA:81183]
Other members. Genes: BU26DRAFT_441800 (A0A6A6HTG6)
